A KEGG organism pathway
Organism: Corynebacterium zhongnanshanii (Prokaryotes > Bacteria > Actinomycetota > Corynebacterium)
Derived from the reference map by orthology, which does not show that the pathway is active here.

## Interactions and regulation (reference wiring, genes placed by orthology)
- IAU67_05970 [iscS] activates IAU67_01120 [TST]/IAU67_07570 [TST].
- IAU67_06540 [moaD] binds IAU67_06435 [moeZR]/IAU67_06550 [moeZR].
- IAU67_05970 [iscS] activates IAU67_06435 [moeZR]/IAU67_06550 [moeZR].

## Genes
- IAU67_05970: cysteine desulfurase [K04487; EC 2.8.1.7]
- IAU67_01120: sulfurtransferase [K01011; EC 2.8.1.1, 2.8.1.2]
- IAU67_07570: sulfurtransferase [K01011; EC 2.8.1.1, 2.8.1.2]
- mnmA (IAU67_05965): tRNA 2-thiouridine(34) synthase MnmA [K00566; EC 2.8.1.13]
- moaA (IAU67_06555): GTP 3',8-cyclase MoaA [K03639; EC 4.1.99.22]
- IAU67_06540: MoaD/ThiS family protein [K03636]
- IAU67_06435: ThiF family adenylyltransferase [K21147; EC 2.7.7.80, 2.7.7.-, 2.8.1.11, 2.8.1.-]
- IAU67_06550: ThiF family adenylyltransferase [K21147; EC 2.7.7.80, 2.7.7.-, 2.8.1.11, 2.8.1.-]
- moaC (IAU67_06565): cyclic pyranopterin monophosphate synthase MoaC [K03637; EC 4.6.1.17]
- thiS (IAU67_06425): sulfur carrier protein ThiS [K03154]

This pathway is Sulfur relay system - Corynebacterium zhongnanshanii.
KEGG pathway czo04122
Class: Genetic Information Processing > Folding, sorting and degradation

Ubiquitin and ubiquitin-like proteins (Ubls) are signalling messengers that control many cellular functions, such as cell proliferation, apoptosis, and DNA repair. It is suggested that Ub-protein modification evolved from prokaryotic sulfurtransfer systems. Molybdenum cofactor (Moco) and thiamin are sulfur-containing cofactors whose biosynthesis includes a key sulfur transfer step that uses unique sulfur carrier proteins, MoaD and ThiS. Ubiquitin, MoaD, and ThiS are all structurally related proteins whose C-termini are activated through adenylation by homologous E1-like enzymes. s2T biosynthesis may share similar chemistry with Moco and thiamin synthesis. In Saccharomyces cerevisiae, Urm1 and Uba4 function as part of a ubl protein conjugation system, though they have sequence homology to bacterial sulfur-transfer enzymes and the ability to function in sulfur transfer.
